L-methionine biosynthesis via salvage pathway in Sphingomonas gei

Class: Amino-acid biosynthesis. Proteins placed by automatic annotation (unreviewed entries).

Sub-pathway: S-methyl-5-thio-alpha-D-ribose 1-phosphate from S-methyl-5'-thioadenosine (phosphorylase route)
Step 1 of 1: S-methyl-5'-thioadenosine phosphorylase (EC 2.4.2.28). Genes: mtnP (E5A73_13440, A0A4S1X9I6)
  S-methyl-5'-thioadenosine + phosphate = 5-(methylsulfanyl)-alpha-D-ribose 1-phosphate + adenine [RHEA:11852]

Sub-pathway: L-methionine from S-methyl-5-thio-alpha-D-ribose 1-phosphate
Step 1 of 6: S-methyl-5-thioribose-1-phosphate isomerase (EC 5.3.1.23). Genes: mtnA (E5A73_16810, A0A4S1XAF5)
  5-(methylsulfanyl)-alpha-D-ribose 1-phosphate = 5-(methylsulfanyl)-D-ribulose 1-phosphate [RHEA:19989]
  5-deoxy-alpha-D-ribose 1-phosphate = 5-deoxy-D-ribulose 1-phosphate [RHEA:61296]
Step 2 of 6: methylthioribulose 1-phosphate dehydratase (EC 4.2.1.109). Genes: mtnB (E5A73_16795, A0A4S1X8D6)
  5-(methylsulfanyl)-D-ribulose 1-phosphate = 5-methylsulfanyl-2,3-dioxopentyl phosphate + H2O [RHEA:15549]
Step 3 of 6: acireductone synthase (EC 3.1.3.77). Genes: mtnC (E5A73_16805, A0A4S1XC48)
  5-methylsulfanyl-2,3-dioxopentyl phosphate + H2O = 1,2-dihydroxy-5-(methylsulfanyl)pent-1-en-3-one + phosphate [RHEA:21700]
Step 5 of 6: acireductone dioxygenase (Fe(2+)-requiring) (EC 1.13.11.54); acireductone dioxygenase (Ni(2+)-requiring) (EC 1.13.11.53). Genes: mtnD (E5A73_16800, A0A4S1X9M5)
  1,2-dihydroxy-5-(methylsulfanyl)pent-1-en-3-one + O2 = 4-methylsulfanyl-2-oxobutanoate + formate + 2 H(+) [RHEA:24504]
  1,2-dihydroxy-5-(methylsulfanyl)pent-1-en-3-one + O2 = 3-(methylsulfanyl)propanoate + CO + formate + 2 H(+) [RHEA:14161]
